MapMan bin: Cell division > cell cycle organisation > chromatin condensation > condensin I/II complex > component CAP-C/SMC4
Species: Arabidopsis thaliana
Database: MapMan bin assignment (MapMan store resource 532)
Identifier: 13.2.2.1.1
Parent bin: Cell division > cell cycle organisation > chromatin condensation > condensin I/II complex

Genes assigned to this bin (1):
- SMC3 (structural maintenance of chromosome 3)
